Organism: Atta cephalotes. Proteins placed by automatic annotation (unreviewed entries).

Other members. Genes: 105618381 (A0A158NCQ4)

Pathway: phosphatidylcholine biosynthesis (phospholipid metabolism) in Atta cephalotes.
